Biotin metabolism - Candidatus Niyogiibacteriota bacterium NC_groundwater_707_Ag_S-0.2um_45_26
KEGG pathway nbn00780
Organism: Candidatus Niyogiibacteriota bacterium NC_groundwater_707_Ag_S-0.2um_45_26 (Prokaryotes > Bacteria > Bacteria incertae sedis > Bacteria candidate phyla)
Projected from a reference pathway through KEGG orthologs, so not all of it need apply to this organism.
Only part of this genome's gene assignments is listed here.
Class: Metabolism > Metabolism of cofactors and vitamins

## Reactions
  3-Ketoglutaryl-[acp] methyl ester => 3-Hydroxyglutaryl-[acp] methyl ester. 3-Ketoglutaryl-[acp] methyl ester + NADPH + H+ <=> 3-Hydroxyglutaryl-[acp] methyl ester + NADP+ (R10116, EC 1.1.1.100). Catalysed by 3-oxoacyl-[acyl-carrier protein] reductase: HYY55_01600.
  3-Ketopimeloyl-[acp] methyl ester => 3-Hydroxypimeloyl-[acp] methyl ester. 3-Ketopimeloyl-[acp] methyl ester + NADPH + H+ <=> 3-Hydroxypimeloyl-[acp] methyl ester + NADP+ (R10120, EC 1.1.1.100). Catalysed by 3-oxoacyl-[acyl-carrier protein] reductase: HYY55_01600.
